A KEGG organism pathway
Organism: Koleobacter methoxysyntrophicus (Prokaryotes > Bacteria > Clostridia > Koleobacter)
Genes are placed on KEGG's reference pathway by orthology. The organism may not use every step.

Reaction sequence 1:
1. Octanoyl-[acp] => [Lipoyl-carrier protein E2]-N6-octanoyl-L-lysine. Octanoyl-[acp] + Lipoyl-carrier protein E2 <=> [Lipoyl-carrier protein E2]-N6-octanoyl-L-lysine + Acyl-carrier protein (R12427, EC 2.3.1.181). Catalysed by lipoyl(octanoyl) transferase: lipB (H0A61_01364).
2. [Lipoyl-carrier protein E2]-N6-octanoyl-L-lysine => Enzyme N6-(dihydrolipoyl)lysine. [Lipoyl-carrier protein E2]-N6-octanoyl-L-lysine + [Fe-S] cluster scaffold protein carrying a [4Fe-4S]2+ cluster + 2 S-Adenosyl-L-methionine + 2 Reduced [2Fe-2S] ferredoxin + 8 H+ <=> Enzyme N6-(dihydrolipoyl)lysine + [Fe-S] cluster scaffold protein + 2 Hydrogen sulfide + 4 Fe2+ + 2 L-Methionine + 2 5'-Deoxyadenosine + 2 Oxidized [2Fe-2S] ferredoxin (R12423, EC 2.8.1.8). Catalysed by lipoyl synthase: lipA (H0A61_01973).
3. From the substrate of step 1: Octanoyl-[acp] => [Glycine cleavage system H]-N6-octanoyl-L-lysine. Octanoyl-[acp] + Glycine cleavage system H <=> [Glycine cleavage system H]-N6-octanoyl-L-lysine + Acyl-carrier protein (R12428, EC 2.3.1.181). Catalysed by lipoyl(octanoyl) transferase: lipB.
4. [Glycine cleavage system H]-N6-octanoyl-L-lysine => Dihydrolipoylprotein. [Glycine cleavage system H]-N6-octanoyl-L-lysine + [Fe-S] cluster scaffold protein carrying a [4Fe-4S]2+ cluster + 2 S-Adenosyl-L-methionine + 2 Reduced [2Fe-2S] ferredoxin + 8 H+ <=> Dihydrolipoylprotein + [Fe-S] cluster scaffold protein + 2 Hydrogen sulfide + 4 Fe2+ + 2 L-Methionine + 2 5'-Deoxyadenosine + 2 Oxidized [2Fe-2S] ferredoxin (R12424, EC 2.8.1.8). Catalysed by lipoyl synthase: lipA.

Further reactions:
- [Dihydrolipoyllysine-residue acetyltransferase] S-acetyldihydrolipoyllysine => Acetyl-CoA + Enzyme N6-(dihydrolipoyl)lysine. Acetyl-CoA + Enzyme N6-(dihydrolipoyl)lysine <=> CoA + [Dihydrolipoyllysine-residue acetyltransferase] S-acetyldihydrolipoyllysine (R02569, EC 2.3.1.12). Catalysed by pyruvate dehydrogenase E2 component (dihydrolipoyllysine-residue acetyltransferase): pdhC (H0A61_01971).
- Enzyme N6-(dihydrolipoyl)lysine <=> Enzyme N6-(lipoyl)lysine. Enzyme N6-(dihydrolipoyl)lysine + NAD+ <=> Enzyme N6-(lipoyl)lysine + NADH + H+ (R07618, EC 1.8.1.4). Catalysed by dihydrolipoyl dehydrogenase: lpd (H0A61_00818), H0A61_01972.
- Dihydrolipoylprotein <=> Lipoylprotein. Dihydrolipoylprotein + NAD+ <=> Lipoylprotein + NADH + H+ (R03815, EC 1.8.1.4). Catalysed by dihydrolipoyl dehydrogenase: lpd, H0A61_01972.
- (R)-Lipoate => Lipoyl-AMP. ATP + (R)-Lipoate <=> Diphosphate + Lipoyl-AMP (R07770, EC 6.3.1.20). Catalysed by lipoate---protein ligase: lplJ (H0A61_00834).
- Octanoic acid => [Lipoyl-carrier protein E2]-N6-octanoyl-L-lysine. ATP + Octanoic acid + Lipoyl-carrier protein E2 <=> [Lipoyl-carrier protein E2]-N6-octanoyl-L-lysine + AMP + Diphosphate (R12429, EC 6.3.1.20). Catalysed by lipoate---protein ligase: lplJ.
- (R)-Lipoate => Lipoylprotein. ATP + (R)-Lipoate + Glycine cleavage system H <=> Lipoylprotein + AMP + Diphosphate (R12433, EC 6.3.1.20). Catalysed by lipoate---protein ligase: lplJ.
- Dihydrolipoate => Dihydrolipoyl-AMP. ATP + Dihydrolipoate <=> Dihydrolipoyl-AMP + Diphosphate (R12434). Catalysed by lipoate---protein ligase: lplJ.
- (R)-Lipoate => Enzyme N6-(lipoyl)lysine. ATP + (R)-Lipoate + Lipoyl-carrier protein E2 <=> Enzyme N6-(lipoyl)lysine + AMP + Diphosphate (R12449, EC 6.3.1.20). Catalysed by lipoate---protein ligase: lplJ.

Other genes on the map:
- gcvH (H0A61_00817): Glycine cleavage system H protein [K02437]

The pathway described above: Lipoic acid metabolism - Koleobacter methoxysyntrophicus
KEGG pathway kme00785
Class: Metabolism > Metabolism of cofactors and vitamins

Modules complete in this genome:
- Pyruvate oxidation, pyruvate => acetyl-CoA (M00307)
- Lipoic acid biosynthesis, plants and bacteria, octanoyl-ACP => dihydrolipoyl-E2/H (M00881)
